Organism: Allium sativum
Source: MapMan bin assignment (PLAZA 5.0)

Genes assigned to this bin (2):
- Asa5G00159
- Asa6G04392

MapMan bin: Secondary metabolism > phenolics > flavonoid biosynthesis > polyketide/acetate pathway > 3-ketoacyl-CoA thiolase (KAT)
Identifier: 9.2.2.1.3
Parent bin: Secondary metabolism > phenolics > flavonoid biosynthesis > polyketide/acetate pathway
